# IL-17 signaling pathway - Hyaena hyaena (striped hyena)
KEGG pathway hhv04657
Organism: Hyaena hyaena (striped hyena) (Eukaryotes > Animals > Mammals > Carnivora)
Genes are placed on KEGG's reference pathway by orthology. The organism may not use every step.
Class: Organismal Systems > Immune system

The interleukin 17 (IL-17) family, a subset of cytokines consisting of IL-17A-F, plays crucial roles in both acute and chronic inflammatory responses. IL-17A, the hallmark cytokine of the newly defined T helper 17 (TH17) cell subset, has important roles in protecting the host against extracellular pathogens, but also promotes inflammatory pathology in autoimmune disease, whereas IL-17F is mainly involved in mucosal host defense mechanisms. IL-17E (IL-25) is an amplifier of Th2 immune responses. IL-17C has biological functions similar to those of IL-17A. The functions of IL-17B and IL-17D remain largely elusive. The IL-17 family signals via their correspondent receptors and activates downstream pathways that include NF-kappaB, MAPKs and C/EBPs to induce the expression of antimicrobial peptides, cytokines and chemokines. The receptor proximal adaptor Act1 (an NF-kappaB activator 1) is considered as the master mediator in IL-17A signaling. It is likely that Act1 is a common signal adaptor also shared by other members mediated signalings in this family.

Interactions and regulation (reference wiring, genes placed by orthology)
Key: -> activation, -| inhibition, => induced expression, =| repressed expression, --- binding, -+- dissociation, ..> indirect effect, -/- lost interaction, ... state change.
IL25 -> the complex of IL17RA + IL17RB
the complex of IL17RA + IL17RB -> TRADD; the complex of TRAF6 + TRAF3IP2
TRADD -> FADD
FADD -> CASP3/CASP8
the complex of TRAF6 + TRAF3IP2 -> NFKB1/RELA; FOS group (FOS, FOSB, JUN, JUND, FOSL1) (indirect effect)
FOS group => IL4; IL5; IL13; CCL17
NFKB1/RELA => IL4; IL5; IL13; CCL17
TRAF3IP2 -> IL17A; IL17RA
IL17A -> the complex of IL17RA + IL17RC
the complex of IL17RA + IL17RC -> MAPK1/MAPK3; GSK3B (indirect effect)
the complex of IL17RA + IL17RC --- TRAF3IP2
TRAF3IP2 -> the complex of TRAF5 + TRAF2
TRAF3IP2 -> TRAF6 (ubiquitination)
TRAF6 -> the complex of MAP3K7 + TAB3 + TAB2; CEBPB
TRAF6 -> MAPK14 group (MAPK14, MAPK13, MAPK12, MAPK11, MAPK8, MAPK10, MAPK9, MAPK1, MAPK3, MAPK4, MAPK6, MAPK7, MAPK15) (indirect effect)
the complex of MAP3K7 + TAB3 + TAB2 -> the complex of IKBKB + CHUK + IKBKG (phosphorylation)
the complex of IKBKB + CHUK + IKBKG phosphorylates NFKBIA
MAPK14 group -> FOS group
FOS group => 120231058 [CXCL1_2_3]/120231111 [CXCL1_2_3]/120231112 [CXCL1_2_3]; 120231101 [CXCL5_6]; CXCL8; CXCL10; 120227296 [CCL2]; 120227297 [CCL7]; CCL20; IL6; TNF; PTGS2; CSF3; CSF2; MUC5AC; S100A7; S100A8; S100A9; 120230201 [LCN2]/120230204 [LCN2]; 120219691 [MMP1]/120223090 [MMP1]; 120223085 [MMP3]; MMP9; MMP13
CEBPB => 120231058 [CXCL1_2_3]/120231111 [CXCL1_2_3]/120231112 [CXCL1_2_3]; 120231101 [CXCL5_6]; CXCL8; CXCL10; 120227296 [CCL2]; 120227297 [CCL7]; CCL20; IL6; TNF; PTGS2; CSF3; CSF2; MUC5AC; S100A7; S100A8; S100A9; 120230201 [LCN2]/120230204 [LCN2]; 120219691 [MMP1]/120223090 [MMP1]; 120223085 [MMP3]; MMP9; MMP13
the complex of TRAF5 + TRAF2 -> ELAVL1
the complex of TRAF5 + TRAF2 -| SRSF1
GSK3B -| CEBPB (phosphorylation)
MAPK1/MAPK3 -| CEBPB (phosphorylation)
TRAF3 -| the complex of IL17RA + IL17RC
the complex of TNFAIP3 + ANAPC5 -| TRAF6
the complex of TNFAIP3 + ANAPC5 --- the complex of IL17RA + IL17RC
TBK1 -| TRAF3IP2 (phosphorylation)
NFKB1/RELA => 120231058 [CXCL1_2_3]/120231111 [CXCL1_2_3]/120231112 [CXCL1_2_3]; 120231101 [CXCL5_6]; CXCL8; CXCL10; 120227296 [CCL2]; 120227297 [CCL7]; CCL20; IL6; TNF; PTGS2; CSF3; CSF2; MUC5AC; S100A7; S100A8; S100A9; 120230201 [LCN2]/120230204 [LCN2]; 120219691 [MMP1]/120223090 [MMP1]; 120223085 [MMP3]; MMP9; MMP13
NFKB1/RELA -+- NFKBIA
IL17F -> the complex of IL17RA + IL17RC
TRAF4 -| TRAF3IP2
IKBKE -> TRAF3IP2 (phosphorylation)
USP25 -| TRAF6; the complex of TRAF5 + TRAF2
IL17C -> the complex of IL17RA + IL17RE
the complex of IL17RA + IL17RE -> the complex of TRAF6 + TRAF3IP2
the complex of TRAF6 + TRAF3IP2 -> NFKB1/RELA; FOS group (indirect effect)
FOS group => IL1B; IFNG
NFKB1/RELA => IL1B; IFNG
IL17B -> IL17RB
IL17RB -> the complex of TRAF6 + TRAF3IP2
the complex of TRAF6 + TRAF3IP2 -> NFKB1/RELA; FOS group (indirect effect)

Genes
120219691: LOW QUALITY PROTEIN: interstitial collagenase-like [K01388; EC 3.4.24.7]
120223090: interstitial collagenase-like [K01388; EC 3.4.24.7]
120223085: stromelysin-1-like [K01394; EC 3.4.24.17]
MMP9 (120243271): matrix metalloproteinase-9 [K01403; EC 3.4.24.35]
CASP3 (120246375): caspase-3 isoform X1 [K02187; EC 3.4.22.56]
FADD (120233869): FAS-associated death domain protein [K02373]
NFKB1 (120222817): nuclear factor NF-kappa-B p105 subunit isoform X1 [K02580]
GSK3B (120242922): glycogen synthase kinase-3 beta isoform X1 [K03083; EC 2.7.11.26]
TNF (120221913): tumor necrosis factor [K03156]
TRADD (120223347): tumor necrosis factor receptor type 1-associated DEATH domain protein isoform X1 [K03171]
TRAF2 (120226445): TNF receptor-associated factor 2 [K03173; EC 2.3.2.27]
TRAF3 (120244583): TNF receptor-associated factor 3 isoform X1 [K03174]
TRAF6 (120232555): TNF receptor-associated factor 6 [K03175; EC 2.3.2.27]
ANAPC5 (120247819): anaphase-promoting complex subunit 5 isoform X1 [K03352]
HSP90AB1 (120231200): heat shock protein HSP 90-beta [K04079]
HSP90AA1 (120244587): heat shock protein HSP 90-alpha [K04079]
MAPK1 (120238830): mitogen-activated protein kinase 1 isoform X1 [K04371; EC 2.7.11.24]
MAPK3 (120242212): mitogen-activated protein kinase 3 isoform X1 [K04371; EC 2.7.11.24]
FOS (120231952): proto-oncogene c-Fos [K04379]
CASP8 (120220675): caspase-8 [K04398; EC 3.4.22.61]
TAB2 (120237570): TGF-beta-activated kinase 1 and MAP3K7-binding protein 2 [K04404]
MAP3K7 (120231881): mitogen-activated protein kinase kinase kinase 7 isoform X1 [K04427; EC 2.7.11.25]
MAPK8 (120232781): mitogen-activated protein kinase 8 isoform X1 [K04440; EC 2.7.11.24]
MAPK10 (120244180): mitogen-activated protein kinase 10 isoform X1 [K04440; EC 2.7.11.24]
MAPK9 (120245677): mitogen-activated protein kinase 9 isoform X1 [K04440; EC 2.7.11.24]
MAPK14 (120233796): mitogen-activated protein kinase 14 isoform X1 [K04441; EC 2.7.11.24]
MAPK13 (120233829): mitogen-activated protein kinase 13 [K04441; EC 2.7.11.24]
MAPK12 (120234701): mitogen-activated protein kinase 12 [K04441; EC 2.7.11.24]
MAPK11 (120235253): mitogen-activated protein kinase 11 [K04441; EC 2.7.11.24]
JUN (120236252): transcription factor AP-1 [K04448]
JUND (120239248): transcription factor jun-D [K04449]
MAPK7 (120228757): mitogen-activated protein kinase 7 [K04464; EC 2.7.11.24]
CHUK (120243217): inhibitor of nuclear factor kappa-B kinase subunit alpha isoform X1 [K04467; EC 2.7.11.10]
FOSL1 (120240221): fos-related antigen 1 [K04502]
IL1B (120231517): interleukin-1 beta [K04519]
IFNG (120240808): interferon gamma [K04687]
NFKBIA (120248609): NF-kappa-B inhibitor alpha [K04734]
RELA (120240185): transcription factor p65 [K04735]
IL17RA (120243771): interleukin-17 receptor A [K05164]
IL17RB (120239420): interleukin-17 receptor B [K05165]
IL17RC (120231288): interleukin-17 receptor C [K05166]
IL17RE (120231335): interleukin-17 receptor E isoform X1 [K05168]
IL6 (120236228): interleukin-6 isoform X1 [K05405]
TBK1 (120233179): serine/threonine-protein kinase TBK1 isoform X1 [K05410; EC 2.7.11.10]
CSF3 (120229088): granulocyte colony-stimulating factor [K05423]
CSF2 (120245487): granulocyte-macrophage colony-stimulating factor [K05427]
IL5 (120245481): interleukin-5 [K05428]
IL4 (120223325): interleukin-4 [K05430]
IL13 (120223315): LOW QUALITY PROTEIN: interleukin-13 [K05435]
IL17A (120220388): interleukin-17A [K05489]
IL17B (120236573): interleukin-17B isoform X1 [K05490]
IL17C (120227808): interleukin-17C [K05491]
IL17D (120247526): interleukin-17D isoform X1 [K05492]
IL25 (120240501): interleukin-25 [K05493]
IL17F (120220393): interleukin-17F [K05494]
120231058: growth-regulated protein homolog gamma-like [K05505]
120231111: growth-regulated protein homolog gamma-like isoform X1 [K05505]
120231112: growth-regulated protein homolog gamma-like [K05505]
120231101: C-X-C motif chemokine 6-like [K05506]
120227297: C-C motif chemokine 7-like [K05509]
MAPK4 (120229718): mitogen-activated protein kinase 4/6 [K06855; EC 2.7.11.24]
MAPK6 (120235013): mitogen-activated protein kinase 4/6 [K06855; EC 2.7.11.24]
IKBKB (120233999): inhibitor of nuclear factor kappa-B kinase subunit beta [K07209; EC 2.7.11.10]
IKBKG (120226622): NF-kappa-B essential modulator [K07210]
IKBKE (120228866): inhibitor of nuclear factor kappa-B kinase subunit epsilon isoform X1 [K07211; EC 2.7.11.10]
MMP13 (120223086): collagenase 3 [K07994; EC 3.4.24.-]
FOSB (120240598): protein FosB [K09029]
HSP90B1 (120245709): endoplasmin [K09487]
TRAF4 (120246612): TNF receptor-associated factor 4 [K09848]
TRAF5 (120230541): TNF receptor-associated factor 5 isoform X1 [K09849]
CXCL8 (120231052): interleukin-8 [K10030]
CEBPB (120230414): CCAAT/enhancer binding protein (C/EBP), beta [K10048]
USP25 (120240998): ubiquitin carboxyl-terminal hydrolase 25 isoform X1 [K11849; EC 3.4.19.12]
TNFAIP3 (120239375): tumor necrosis factor alpha-induced protein 3 [K11859; EC 3.4.19.12]
PTGS2 (120248734): prostaglandin G/H synthase 2 [K11987; EC 1.14.99.1]
CXCL10 (120231068): C-X-C motif chemokine 10 [K12671]
TAB3 (120242823): TGF-beta-activated kinase 1 and MAP3K7-binding protein 3 isoform X1 [K12793]
SRSF1 (120237759): serine/arginine-rich splicing factor 1 isoform X1 [K12890]
ELAVL1 (120244818): ELAV-like protein 1 [K13088]
MUC5AC (120226851): mucin-5 [K13908]
120227296: C-C motif chemokine 2-like [K14624]
CCL20 (120249139): C-C motif chemokine 20 isoform X1 [K14625]
MAPK15 (120246543): mitogen-activated protein kinase 15 [K19603; EC 2.7.11.24]
CCL17 (120232116): C-C motif chemokine 17 [K21083]
TRAF3IP2 (120245255): E3 ubiquitin ligase TRAF3IP2 isoform X1 [K21124]
S100A7 (120221498): protein S100-A7 [K21126]
S100A8 (120221520): protein S100-A8 [K21127]
S100A9 (120221488): protein S100-A9 [K21128]
120230201: neutrophil gelatinase-associated lipocalin-like isoform X1 [K21129]
120230204: neutrophil gelatinase-associated lipocalin-like [K21129]
